L-serine biosynthesis in Ophiostoma piceae UAMH 11346

Class: Amino-acid biosynthesis. Proteins placed by automatic annotation (unreviewed entries).

Sub-pathway: L-serine from 3-phospho-D-glycerate
Step 1 of 3: phosphoglycerate dehydrogenase (EC 1.1.1.95); 2-oxoglutarate reductase (EC 1.1.1.399). Genes: F503_07440 (S3C823)
  (2R)-3-phosphoglycerate + NAD(+) = 3-phosphooxypyruvate + NADH + H(+) [RHEA:12641]
  (R)-2-hydroxyglutarate + NAD(+) = 2-oxoglutarate + NADH + H(+) [RHEA:49612]
Step 2 of 3: phosphoserine transaminase (EC 2.6.1.52). Genes: F503_08612 (S3CNZ8)
  O-phospho-L-serine + 2-oxoglutarate = 3-phosphooxypyruvate + L-glutamate [RHEA:14329]
  4-(phosphooxy)-L-threonine + 2-oxoglutarate = (R)-3-hydroxy-2-oxo-4-phosphooxybutanoate + L-glutamate [RHEA:16573]

Not placed at a step:
Other members. Genes: F503_06210 (S3BYV5)
